Organism: Utricularia gibba
Source: MapMan bin assignment (PLAZA 5.0)

Component RPL3 (4):
unitig_21.g20534 unitig_61.g26383 unitig_61.g26384 unitig_699.g19860

Component RPL10a (2):
unitig_0.g1477, unitig_747.g21943

Component RPL11 (4):
unitig_32.g10924, unitig_578.g16598, unitig_748.g7500, unitig_85.g27158

Component RPL12 (4):
unitig_0.g1044, unitig_61.g26174, unitig_747.g21997, unitig_899.g14916

Component RPL13 (2):
unitig_578.g16666, unitig_85.g27203

Component RPL13a (2):
unitig_26.g9714 unitig_749.g13773

Component RPL14 (3):
unitig_899.g15234, unitig_0.g160, unitig_746.g26750

Component RPL15 (3):
unitig_0.g219, unitig_60.g25716, unitig_747.g21437

Component RPL17 (3):
unitig_744.g24421, unitig_21.g20393, unitig_62.g23654

Component RPL18 (3):
unitig_0.g672, unitig_22.g5239, unitig_8.g3704

Component RPL18a (4):
unitig_21.g20209, unitig_37.g12102, unitig_744.g24546, unitig_92.g28157

Component RPL4 (3):
unitig_26.g9200, unitig_26.g9212, unitig_749.g14265

Component RPL19 (3):
unitig_26.g10178 unitig_749.g13751 unitig_749.g13750

Component RPL21 (5):
unitig_0.g258, unitig_0.g527, unitig_60.g25518, unitig_62.g23847, unitig_64.g29786

Component RPL22 (4):
unitig_8.g3704, unitig_61.g26301, unitig_22.g5239, unitig_0.g1172

Component RPL23 (4):
unitig_22.g5293, unitig_26.g10129, unitig_699.g19320, unitig_85.g27265

Component RPL23a (5):
unitig_10.g29675, unitig_8.g3982, unitig_8.g4094, unitig_16.g32858, unitig_22.g5077

Component RPL24 (1):
unitig_46.g18040

Component RPL26 (2):
unitig_32.g10775, unitig_748.g8388

Component RPL27 (1):
unitig_749.g13699

Component RPL27a (3):
unitig_22.g6290, unitig_26.g9613, unitig_8.g3061

Component RPL28 (2):
unitig_52.g17210, unitig_699.g19780

Component RPL5 (2):
unitig_52.g17418, unitig_62.g23639

Component RPL29 (1):
unitig_22.g6341

Component RPL30 (4):
unitig_21.g20586, unitig_578.g16211, unitig_736.g22573, unitig_8.g4832

Component RPL31 (1):
unitig_749.g13482

Component RPL32 (3):
unitig_0.g1221, unitig_0.g1225, unitig_61.g26341

Component RPL34 (4):
unitig_22.g5549 unitig_22.g6913 unitig_8.g3465 unitig_8.g3953

Component RPL35 (4):
unitig_578.g16245, unitig_26.g9009, unitig_8.g4812, unitig_18.g30057

Component RPL35a (3):
unitig_8.g4445, unitig_578.g15890, unitig_22.g6589

Component RPL36 (3):
unitig_22.g5222, unitig_26.g10197, unitig_749.g13756

Component RPL36a (2):
unitig_26.g9668, unitig_749.g13429

Component RPL37 (2):
unitig_744.g24444, unitig_21.g20354

Component RPL6 (1):
unitig_46.g17994

Component RPL37a (2):
unitig_60.g25453, unitig_0.g84

Component RPL38 (2):
unitig_18.g30056, unitig_578.g16254

Component RPL39 (1):
unitig_32.g10727

Component RPL40 (2):
unitig_37.g11990, unitig_747.g21742

Component RPP0 (2):
unitig_0.g235 unitig_60.g25679

Component RPP1 (4):
unitig_0.g319, unitig_60.g25634, unitig_62.g23857, unitig_64.g29778

Component RPP2 (5):
unitig_0.g1483, unitig_736.g22398, unitig_746.g26605, unitig_747.g21950, unitig_899.g15370

Component RPP3 (2):
unitig_899.g15189 unitig_746.g26791

Component RPL7 (4):
unitig_27.g24757, unitig_8.g4050, unitig_52.g17473, unitig_22.g5162

Component RPL7a (3):
unitig_747.g21284 unitig_8.g3613 unitig_699.g19835

Component RPL8 (3):
unitig_21.g20143, unitig_744.g24615, unitig_746.g26650

Component RPL9 (4):
unitig_578.g16679, unitig_736.g22894, unitig_90.g27505, unitig_85.g27207

Component RPL10 (2):
unitig_0.g2149, unitig_747.g21440

MapMan bin: Protein biosynthesis > ribosome biogenesis > large ribosomal subunit (LSU) > LSU proteome
Identifier: 17.1.2.1
Parent bin: Protein biosynthesis > ribosome biogenesis > large ribosomal subunit (LSU)
Child terms with annotated genes: Protein biosynthesis > ribosome biogenesis > large ribosomal subunit (LSU) > LSU proteome > component RPL3 (4); Protein biosynthesis > ribosome biogenesis > large ribosomal subunit (LSU) > LSU proteome > component RPL10a (2); Protein biosynthesis > ribosome biogenesis > large ribosomal subunit (LSU) > LSU proteome > component RPL11 (4); Protein biosynthesis > ribosome biogenesis > large ribosomal subunit (LSU) > LSU proteome > component RPL12 (4); Protein biosynthesis > ribosome biogenesis > large ribosomal subunit (LSU) > LSU proteome > component RPL13 (2); Protein biosynthesis > ribosome biogenesis > large ribosomal subunit (LSU) > LSU proteome > component RPL13a (2); Protein biosynthesis > ribosome biogenesis > large ribosomal subunit (LSU) > LSU proteome > component RPL14 (3); Protein biosynthesis > ribosome biogenesis > large ribosomal subunit (LSU) > LSU proteome > component RPL15 (3); Protein biosynthesis > ribosome biogenesis > large ribosomal subunit (LSU) > LSU proteome > component RPL17 (3); Protein biosynthesis > ribosome biogenesis > large ribosomal subunit (LSU) > LSU proteome > component RPL18 (3); Protein biosynthesis > ribosome biogenesis > large ribosomal subunit (LSU) > LSU proteome > component RPL18a (4); Protein biosynthesis > ribosome biogenesis > large ribosomal subunit (LSU) > LSU proteome > component RPL4 (3); Protein biosynthesis > ribosome biogenesis > large ribosomal subunit (LSU) > LSU proteome > component RPL19 (3); Protein biosynthesis > ribosome biogenesis > large ribosomal subunit (LSU) > LSU proteome > component RPL21 (5); Protein biosynthesis > ribosome biogenesis > large ribosomal subunit (LSU) > LSU proteome > component RPL22 (4); Protein biosynthesis > ribosome biogenesis > large ribosomal subunit (LSU) > LSU proteome > component RPL23 (4); Protein biosynthesis > ribosome biogenesis > large ribosomal subunit (LSU) > LSU proteome > component RPL23a (5); Protein biosynthesis > ribosome biogenesis > large ribosomal subunit (LSU) > LSU proteome > component RPL24 (1); Protein biosynthesis > ribosome biogenesis > large ribosomal subunit (LSU) > LSU proteome > component RPL26 (2); Protein biosynthesis > ribosome biogenesis > large ribosomal subunit (LSU) > LSU proteome > component RPL27 (1); Protein biosynthesis > ribosome biogenesis > large ribosomal subunit (LSU) > LSU proteome > component RPL27a (3); Protein biosynthesis > ribosome biogenesis > large ribosomal subunit (LSU) > LSU proteome > component RPL28 (2); Protein biosynthesis > ribosome biogenesis > large ribosomal subunit (LSU) > LSU proteome > component RPL5 (2); Protein biosynthesis > ribosome biogenesis > large ribosomal subunit (LSU) > LSU proteome > component RPL29 (1); Protein biosynthesis > ribosome biogenesis > large ribosomal subunit (LSU) > LSU proteome > component RPL30 (4); Protein biosynthesis > ribosome biogenesis > large ribosomal subunit (LSU) > LSU proteome > component RPL31 (1); Protein biosynthesis > ribosome biogenesis > large ribosomal subunit (LSU) > LSU proteome > component RPL32 (3); Protein biosynthesis > ribosome biogenesis > large ribosomal subunit (LSU) > LSU proteome > component RPL34 (4); Protein biosynthesis > ribosome biogenesis > large ribosomal subunit (LSU) > LSU proteome > component RPL35 (4); Protein biosynthesis > ribosome biogenesis > large ribosomal subunit (LSU) > LSU proteome > component RPL35a (3); Protein biosynthesis > ribosome biogenesis > large ribosomal subunit (LSU) > LSU proteome > component RPL36 (3); Protein biosynthesis > ribosome biogenesis > large ribosomal subunit (LSU) > LSU proteome > component RPL36a (2); Protein biosynthesis > ribosome biogenesis > large ribosomal subunit (LSU) > LSU proteome > component RPL37 (2); Protein biosynthesis > ribosome biogenesis > large ribosomal subunit (LSU) > LSU proteome > component RPL6 (1); Protein biosynthesis > ribosome biogenesis > large ribosomal subunit (LSU) > LSU proteome > component RPL37a (2); Protein biosynthesis > ribosome biogenesis > large ribosomal subunit (LSU) > LSU proteome > component RPL38 (2); Protein biosynthesis > ribosome biogenesis > large ribosomal subunit (LSU) > LSU proteome > component RPL39 (1); Protein biosynthesis > ribosome biogenesis > large ribosomal subunit (LSU) > LSU proteome > component RPL40 (2); Protein biosynthesis > ribosome biogenesis > large ribosomal subunit (LSU) > LSU proteome > component RPP0 (2); Protein biosynthesis > ribosome biogenesis > large ribosomal subunit (LSU) > LSU proteome > component RPP1 (4); Protein biosynthesis > ribosome biogenesis > large ribosomal subunit (LSU) > LSU proteome > component RPP2 (5); Protein biosynthesis > ribosome biogenesis > large ribosomal subunit (LSU) > LSU proteome > component RPP3 (2); Protein biosynthesis > ribosome biogenesis > large ribosomal subunit (LSU) > LSU proteome > component RPL7 (4); Protein biosynthesis > ribosome biogenesis > large ribosomal subunit (LSU) > LSU proteome > component RPL7a (3); Protein biosynthesis > ribosome biogenesis > large ribosomal subunit (LSU) > LSU proteome > component RPL8 (3); Protein biosynthesis > ribosome biogenesis > large ribosomal subunit (LSU) > LSU proteome > component RPL9 (4); Protein biosynthesis > ribosome biogenesis > large ribosomal subunit (LSU) > LSU proteome > component RPL10 (2)
